# Protein export - Mycoplasma struthionis
KEGG pathway mstr03060
Organism: Mycoplasma struthionis (Prokaryotes > Bacteria > Mycoplasmatota > Mycoplasma)
Projected from a reference pathway through KEGG orthologs, so not all of it need apply to this organism.
Only part of this genome's gene assignments is listed here.
Class: Genetic Information Processing > Folding, sorting and degradation

## Genes
* ffs (EGN60_03350): signal recognition particle 4.5S RNA [K01983]
* secA (EGN60_03190): preprotein translocase subunit SecA [K03070; EC 7.4.2.8]
* secG (EGN60_02535): preprotein translocase subunit SecG [K03075]
* ffh (EGN60_02700): signal recognition particle subunit SRP54 [K03106; EC 3.6.5.4]
* ftsY (EGN60_00865): fused signal recognition particle receptor [K03110]
* yidC (EGN60_01470): YidC/Oxa1 family membrane protein insertase [K03217]
